Taurine and hypotaurine metabolism - Capsicum annuum (peppers)
KEGG pathway cann00430
Organism: Capsicum annuum (peppers) (Eukaryotes > Plants > Eudicots > Nightshade family)
The steps and any description are KEGG's general ones. This genome's genes are matched to them by orthology.
Class: Metabolism > Metabolism of other amino acids

## Reactions
- L-Cysteate => Taurine. L-Cysteate <=> Taurine + CO2 (R01682, EC 4.1.1.15). Catalysed by glutamate decarboxylase: 107862809, 107838791, 107853724, 107850578.
- Taurine => 5-L-Glutamyl-taurine. (5-L-Glutamyl)-peptide + Taurine <=> Peptide + 5-L-Glutamyl-taurine (R01687, EC 2.3.2.2). Catalysed by gamma-glutamyltranspeptidase / glutathione hydrolase / leukotriene-C4 hydrolase: 107871033, 107840942, 107872309.
- 3-Sulfino-L-alanine => Hypotaurine. 3-Sulfino-L-alanine <=> Hypotaurine + CO2 (R02466, EC 4.1.1.15). Catalysed by glutamate decarboxylase: 107862809, 107838791, 107853724, 107850578.
- Hypotaurine => Taurine. Hypotaurine + NADPH + H+ + Oxygen <=> Taurine + NADP+ + H2O (R12959, EC 1.8.1.-). Catalysed by dimethylaniline monooxygenase (N-oxide forming) / hypotaurine monooxygenase: 107852637, 107877927, 107840631, 107840632, 107840634, 107840635, 107840637, 107852636.
